Organism: Coffea canephora. Proteins placed by automatic annotation (unreviewed entries).

Sub-pathway: alpha-D-mannose 1-phosphate from D-fructose 6-phosphate
Step 1 of 2: mannose-6-phosphate isomerase (EC 5.3.1.8). Genes: GSCOC_T00040267001 (A0A068U587)
  D-mannose 6-phosphate = D-fructose 6-phosphate [RHEA:12356]
Step 2 of 2: phosphomannomutase (EC 5.4.2.8). Genes: GSCOC_T00027969001 (A0A068UK66)
  alpha-D-mannose 1-phosphate = D-mannose 6-phosphate [RHEA:11140]

Not placed at a step:
Other members. Genes: GSCOC_T00029949001 (A0A068TV30), GSCOC_T00017059001 (A0A068V5W6), A0A7S8F5M6, A0A7S8F5P8, A0A7S8F7R8, A0A7S8F7S8, A0A7S8F7V4, A0A7S8F828, A0A7S8F840, A0A7S8F841, A0A7S8F8A2, A0A7S8ITU1, A0A7S8IW87, A0A7S8IWK3

Pathway: GDP-alpha-D-mannose biosynthesis (nucleotide-sugar biosynthesis) in Coffea canephora.
